EMBL GEMs Thiohalorhabdus denitrificans HL 19: Purine and Pyrimidine Biosynthesis
Organism: Thiohalorhabdus denitrificans HL 19
21 reactions and 22 genes.
The model file names no subsystems; reactions are grouped by the subsystem or pathway that their identifiers have in BiGG, VMH, KEGG or MetaCyc, so a group may be only a fragment of its pathway.

reaction | equation | compartment | EC | gene rule | PMID
ADSS: Adenylosuccinate synthase | L-Aspartate + GTP + IMP → N6-(1,2-Dicarboxyethyl)-AMP + GDP + 2 H+ + Phosphate | cytosol | 6.3.4.4 | WP_054966204.1 | -
ADSL1r: Adenylsuccinate lyase | N6-(1,2-Dicarboxyethyl)-AMP ⇌ AMP + Fumarate | cytosol | 4.3.2.2 | WP_054967041.1 | -
ADSL2r: Adenylosuccinate lyase | (S)-2-[5-Amino-1-(5-phospho-D-ribosyl)imidazole-4-carboxamido]succinate ⇌ 5-Amino-1-(5-Phospho-D-ribosyl)imidazole-4-carboxamide + Fumarate | cytosol | 4.3.2.2 | WP_054967041.1 | -
AICART: Phosphoribosylaminoimidazolecarboxamide formyltransferase | 10-Formyltetrahydrofolate + 5-Amino-1-(5-Phospho-D-ribosyl)imidazole-4-carboxamide ⇌ 5-Formamido-1-(5-phospho-D-ribosyl)imidazole-4-carboxamide + 5,6,7,8-Tetrahydrofolate | cytosol | 2.1.2.3 | WP_054966755.1 | -
IMPC: IMP cyclohydrolase | H2O + IMP ⇌ 5-Formamido-1-(5-phospho-D-ribosyl)imidazole-4-carboxamide | cytosol | 3.5.4.10 | WP_054966755.1 | -
GARFT: Phosphoribosylglycinamide formyltransferase | 10-Formyltetrahydrofolate + N1-(5-Phospho-D-ribosyl)glycinamide ⇌ N2-Formyl-N1-(5-phospho-D-ribosyl)glycinamide + H+ + 5,6,7,8-Tetrahydrofolate | cytosol | 2.1.2.2 | WP_054965042.1 or WP_054965788.1 | -
PRFGS: Phosphoribosylformylglycinamidine synthase | ATP + N2-Formyl-N1-(5-phospho-D-ribosyl)glycinamide + L-Glutamine + H2O → ADP + 2-(Formamido)-N1-(5-phospho-D-ribosyl)acetamidine + L-Glutamate + H+ + Phosphate | cytosol | 6.3.5.3 | WP_054966970.1 | -
PRAIS: Phosphoribosylaminoimidazole synthase | ATP + 2-(Formamido)-N1-(5-phospho-D-ribosyl)acetamidine → ADP + 5-amino-1-(5-phospho-D-ribosyl)imidazole + 2 H+ + Phosphate | cytosol | 6.3.3.1 | WP_054965043.1 | -
ASPCT: Aspartate carbamoyltransferase | L-Aspartate + Carbamoyl phosphate → N-Carbamoyl-L-aspartate + H+ + Phosphate | cytosol | 2.1.3.2 | WP_054966526.1 | -
DHORTS: Dihydroorotase | (S)-Dihydroorotate + H2O ⇌ N-Carbamoyl-L-aspartate + H+ | cytosol | 3.5.2.3 | WP_054966525.1 | -
CTPS2: CTP synthase (glutamine) | ATP + L-Glutamine + H2O + UTP → ADP + CTP + L-Glutamate + 2 H+ + Phosphate | cytosol | 6.3.4.2 | WP_054964847.1 | -
DHORD5: Dihydroorotic acid (menaquinone-8) | (S)-Dihydroorotate + Menaquinone 8 → Menaquinol 8 + Orotate | cytosol | - | WP_054964968.1 and WP_054966524.1 | -
ORPT: Orotate phosphoribosyltransferase | Orotidine 5'-phosphate + Diphosphate ⇌ Orotate + 5-Phospho-alpha-D-ribose 1-diphosphate | cytosol | 2.4.2.10 | WP_054966168.1 | -
GLUPRT: Glutamine phosphoribosyldiphosphate amidotransferase | L-Glutamine + H2O + 5-Phospho-alpha-D-ribose 1-diphosphate → L-Glutamate + Diphosphate + 5-Phospho-beta-D-ribosylamine | cytosol | 2.4.2.14 | WP_054965811.1 | -
PRAGSr: Phosphoribosylglycinamide synthase | ATP + Glycine + 5-Phospho-beta-D-ribosylamine ⇌ ADP + N1-(5-Phospho-D-ribosyl)glycinamide + H+ + Phosphate | cytosol | 6.3.4.13 | WP_054966754.1 | -
GART: GAR transformylase-T | ATP + Formate + N1-(5-Phospho-D-ribosyl)glycinamide → ADP + N2-Formyl-N1-(5-phospho-D-ribosyl)glycinamide + H+ + Phosphate | cytosol | 2.1.2.- | WP_054965788.1 | -
IMPD: IMP dehydrogenase | H2O + IMP + NAD+ → H+ + NADH + Xanthosine 5'-phosphate | cytosol | 1.1.1.205 | WP_054965860.1 or WP_054966227.1 or WP_054966437.1 | -
GMPS: GMP synthase | ATP + Ammonium + Xanthosine 5'-phosphate → AMP + GMP + 2 H+ + Diphosphate | cytosol | 6.3.5.2 | WP_054965358.1 or WP_054965861.1 | -
GMPS2: GMP synthase | ATP + L-Glutamine + H2O + Xanthosine 5'-phosphate → AMP + L-Glutamate + GMP + 2 H+ + Diphosphate | cytosol | 6.3.5.2 | WP_054965358.1 or WP_054965861.1 | -
OMPDC: Orotidine-5'-phosphate decarboxylase | H+ + Orotidine 5'-phosphate → CO2 + UMP | cytosol | 4.1.1.23 | WP_054966169.1 | -
PRASCSi: Phosphoribosylaminoimidazolesuccinocarboxamide synthase | 5-amino-1-(5-phospho-D-ribosyl)imidazole-4-carboxylate + L-Aspartate + ATP → (S)-2-[5-Amino-1-(5-phospho-D-ribosyl)imidazole-4-carboxamido]succinate + ADP + H+ + Phosphate | cytosol | 6.3.2.6 | WP_054966971.1 | -

Genes: WP_054967041.1, WP_054966204.1, WP_054966755.1, WP_054966526.1, WP_054964847.1, WP_054964968.1, WP_054966524.1, WP_054966525.1, WP_054965042.1, WP_054965788.1, WP_054965811.1, WP_054965358.1, WP_054965861.1, WP_054965860.1, WP_054966227.1, WP_054966437.1, WP_054966169.1, WP_054966168.1, WP_054966754.1, WP_054965043.1, WP_054966971.1, WP_054966970.1